Regulon: 482857 targets
Species: Arabidopsis lyrata
Database: PlantRegMap
Method: promoter motif matches that lie in conserved elements or pass the FunTFBS conservation filter

Targets with a functional binding site (FunTFBS) (69):
470256 952007 477856 470736 474924 346095 910662 929751 472929 486227 940223 497327 476892 339216 937512 484327 481911 929753 476353 484885 471117 921875 915958 477449 934930
323917 349537 493988 328596 941048 479830 471343 480768 486891 476800 932494 321210 492580 921640 487385 490641 486194 897453 941077 927129 890225 477207 349536 480767 482282
478556 353697 471118 492421 952329 490161 491447 314227 476856 918948 326692 352267 320032 898856 890380 916815 921680 942653 339498

Targets with a motif in a conserved element (206):
951478, 934773, 481693, 487008, 319771, 907482, 911600, 490819, 470282, 332687, 494159, 471812, 916522, 889972, 938754, 486026, 950137, 332471, 472987, 922992, 927565, 313733, 489999, 489780, 487324,
322350, 481239, 948127, 346169, 323445, 492509, 933458, 475192, 487877, 484476, 484193, 329010, 478694, 476564, 477828, 929600, 475557, 488996, 493877, 931728, 934384, 497309, 940723, 477046, 472211,
492046, 943314, 318077, 486246, 484948, 910787, 481192, 494889, 901342, 923618, 329506, 486082, 490316, 474912, 941557, 496608, 480667, 336171, 489265, 480966, 489305, 890334, 348439, 934869, 493302,
933784, 945679, 478175, 472619, 473609, 488633, 494417, 475609, 483491, 492716, 930309, 926743, 354732, 482248, 489834, 329563, 478259, 478964, 473144, 950854, 899703, 890115, 944750, 897454, 892043,
344930, 935749, 890208, 934014, 474427, 900975, 490649, 923732, 933499, 930044, 321151, 938640, 945158, 484289, 946947, 947621, 945737, 933737, 941859, 920711, 489351, 950749, 896317, 939938, 358961,
316317, 934108, 488227, 931005, 493556, 493564, 904675, 478998, 485103, 491508, 484639, 907863, 477320, 937942, 941935, 348240, 472944, 476072, 888084, 483854, 481819, 492876, 934717, 329070, 940152,
490986, 475340, 940090, 494931, 355185, 491722, 486507, 921440, 914165, 495371, 933679, 479716, 480948, 480614, 485583, 933703, 935653, 496856, 317360, 477332, 951906, 474180, 472644, 327396, 489360,
897572, 317188, 936437, 938059, 472165, 921218, 902768, 496321, 925557, 489268, 477546, 479753, 476940, 905222, 481272, 938779, 926124, 327595, 358443, 480670, 477206, 484672, 323916, 925537, 490823,
901965, 927573, 493227, 495568, 943294, 950295
